Organism: Brevundimonas bullata. Proteins placed by automatic annotation (unreviewed entries).

Member: fructose-bisphosphate aldolase (EC 4.1.2.13). Genes: HNP32_002295 (A0A7W7IQD6)
  beta-D-fructose 1,6-bisphosphate = D-glyceraldehyde 3-phosphate + dihydroxyacetone phosphate [RHEA:14729]

Pathway: Calvin cycle (carbohydrate biosynthesis) in Brevundimonas bullata.
